Glutathione metabolism in Streptomyces venezuelae

Class: Sulfur metabolism. Proteins placed by automatic annotation (unreviewed entries).

Member: glutathione gamma-glutamate hydrolase (EC 3.4.19.13); gamma-glutamyltransferase (EC 2.3.2.2). Genes: ggt (DEJ47_31360, A0A5P2BIN6)
  glutathione + H2O = L-cysteinylglycine + L-glutamate [RHEA:28807]
  an S-substituted glutathione + H2O = an S-substituted L-cysteinylglycine + L-glutamate [RHEA:59468]
  an N-terminal (5-L-glutamyl)-[peptide] + an alpha-amino acid = 5-L-glutamyl amino acid + an N-terminal L-alpha-aminoacyl-[peptide] [RHEA:23904]
